S-adenosyl-L-methionine biosynthesis in Streptomyces clavuligerus

Class: Amino-acid biosynthesis. Proteins placed by automatic annotation (unreviewed entries).

Sub-pathway: S-adenosyl-L-methionine from L-methionine
Step 1 of 1: methionine adenosyltransferase (EC 2.5.1.6). Genes: metK (SCLAV_0705, B5GX10)
  L-methionine + ATP + H2O = S-adenosyl-L-methionine + phosphate + diphosphate [RHEA:21080]
